MapMan bin: Protein biosynthesis > organelle machinery > peptide deformylation
Species: Eucalyptus grandis
Database: MapMan bin assignment (PLAZA 5.0)
Identifier: 17.7.6
Parent bin: Protein biosynthesis > organelle machinery
Child terms with annotated genes: Protein biosynthesis > organelle machinery > peptide deformylation > formylmethionine deformylase (PDF) (2)

Protein biosynthesis > organelle machinery > peptide deformylation > formylmethionine deformylase (PDF) (2):
LOC104419245, LOC104449463
